A KEGG organism pathway
Organism: Canis lupus familiaris (dog) (Eukaryotes > Animals > Mammals > Carnivora)
The steps and any description are KEGG's general ones. This genome's genes are matched to them by orthology.

[Genes]
- 102156626: membrane cofactor protein-like isoform X1 [K04007]
- CD46 (609365): CD46 molecule, complement regulatory protein [K04007]
- CD80 (403765): T-lymphocyte activation antigen CD80 precursor [K05412]
- CD86 (403764): T-lymphocyte activation antigen CD86 precursor [K05413]
- CXADR (403772): coxsackievirus and adenovirus receptor isoform X3 [K06788]

This pathway is Virion - Adenovirus - Canis lupus familiaris (dog).
KEGG pathway cfa03267
Class: Genetic Information Processing > Information processing in viruses
